A KEGG organism pathway
Organism: Bombus huntii (Hunt bumble bee) (Eukaryotes > Animals > Insects > Hymenoptera)
Projected from a reference pathway through KEGG orthologs, so not all of it need apply to this organism.

Reaction sequence 1 (genes listed for only part of it)
(1) 4-Hydroxybenzoate + all-trans-Polyprenyl diphosphate => 4-Hydroxy-3-polyprenylbenzoate. all-trans-Polyprenyl diphosphate + 4-Hydroxybenzoate <=> 4-Hydroxy-3-polyprenylbenzoate + Diphosphate (R05000, EC 2.5.1.39). Catalysed by 4-hydroxybenzoate polyprenyltransferase: Coq2 (126873997).
(2) 4-Hydroxy-3-polyprenylbenzoate => 3,4-Dihydroxy-5-polyprenylbenzoate. 4-Hydroxy-3-polyprenylbenzoate + 2 Reduced [2Fe-2S] ferredoxin + Oxygen + 2 H+ <=> 3,4-Dihydroxy-5-polyprenylbenzoate + 2 Oxidized [2Fe-2S] ferredoxin + H2O (R08770, EC 1.14.15.45). Catalysed by 4-hydroxy-3-polyprenylbenzoate 5-hydroxylase / 2-methoxy-6-polyprenylphenol 4-hydroxylase: Coq6 (126871728).
(3) 3,4-Dihydroxy-5-polyprenylbenzoate => 3-Methoxy-4-hydroxy-5-polyprenylbenzoate. 3,4-Dihydroxy-5-polyprenylbenzoate + S-Adenosyl-L-methionine <=> 3-Methoxy-4-hydroxy-5-polyprenylbenzoate + S-Adenosyl-L-homocysteine (R08771, EC 2.1.1.114). Catalysed by polyprenyldihydroxybenzoate methyltransferase / 3-demethylubiquinol 3-O-methyltransferase: Coq3 (126874532).
(4) 3-Methoxy-4-hydroxy-5-polyprenylbenzoate => 2-Polyprenyl-6-methoxyphenol. 3-Methoxy-4-hydroxy-5-polyprenylbenzoate <=> 2-Polyprenyl-6-methoxyphenol + CO2 (R08772, EC 4.1.1.130). Catalysed by 4-hydroxy-3-methoxy-5-polyprenylbenzoate decarboxylase: 126869683.
(5) 2-Polyprenyl-6-methoxyphenol => 2-Methoxy-6-all-trans-polyprenyl-1,4-benzoquinol. 2-Polyprenyl-6-methoxyphenol + 2 Reduced [2Fe-2S] ferredoxin + Oxygen + 2 H+ <=> 2-Methoxy-6-all-trans-polyprenyl-1,4-benzoquinol + 2 Oxidized [2Fe-2S] ferredoxin + H2O (R13426, EC 1.14.15.46). Catalysed by 4-hydroxy-3-polyprenylbenzoate 5-hydroxylase / 2-methoxy-6-polyprenylphenol 4-hydroxylase: Coq6.
(6) 2-Methoxy-6-all-trans-polyprenyl-1,4-benzoquinol => 5-Methoxy-2-methyl-3-(all-trans-polyprenyl)benzene-1,4-diol. S-Adenosyl-L-methionine + 2-Methoxy-6-all-trans-polyprenyl-1,4-benzoquinol <=> S-Adenosyl-L-homocysteine + 5-Methoxy-2-methyl-3-(all-trans-polyprenyl)benzene-1,4-diol (R09737, EC 2.1.1.201). Catalysed by 2-methoxy-6-polyprenyl-1,4-benzoquinol methylase: Coq5 (126871860).
(7) 5-Methoxy-2-methyl-3-(all-trans-polyprenyl)benzene-1,4-diol <=> 2-Polyprenyl-3-methyl-6-methoxy-1,4-benzoquinone. Reaction R13456. No gene is listed for this step.
(8) 2-Polyprenyl-3-methyl-6-methoxy-1,4-benzoquinone => 2-Polyprenyl-3-methyl-5-hydroxy-6-methoxy-1,4-benzoquinone. 2-Polyprenyl-3-methyl-6-methoxy-1,4-benzoquinone + NADH + Oxygen <=> 2-Polyprenyl-3-methyl-5-hydroxy-6-methoxy-1,4-benzoquinone + NAD+ + H2O (R13408, EC 1.14.13.253). Catalysed by 3-demethoxyubiquinone 3-hydroxylase (NADH): Coq7 (126871814).
(9) 2-Polyprenyl-3-methyl-5-hydroxy-6-methoxy-1,4-benzoquinone <=> Ubiquinone. 2-Polyprenyl-3-methyl-5-hydroxy-6-methoxy-1,4-benzoquinone + S-Adenosyl-L-methionine <=> Ubiquinone + S-Adenosyl-L-homocysteine (R08781, EC 2.1.1.64). Catalysed by polyprenyldihydroxybenzoate methyltransferase / 3-demethylubiquinol 3-O-methyltransferase: Coq3.

Further reactions
  Phylloquinol => Vitamin K1 epoxide. Gla protein + Vitamin K1 epoxide + H2O <=> Gla protein precursor + Phylloquinol + CO2 + Oxygen (R05144, EC 4.1.1.90). Catalysed by vitamin K-dependent gamma-carboxylase: GC (126871150).
  Vitamin K1 epoxide => Phylloquinone. Phylloquinone + Oxidized dithiothreitol + H2O <=> Vitamin K1 epoxide + Dithiothreitol (R03511, EC 1.17.4.4). Catalysed by vitamin-K-epoxide reductase (warfarin-sensitive): Vkor (126864325).
  Menaquinol => 2,3-Epoxymenaquinone. 2,3-Epoxymenaquinone + Gla protein + H2O <=> Menaquinol + Gla protein precursor + CO2 + Oxygen (R09991, EC 4.1.1.90). Catalysed by vitamin K-dependent gamma-carboxylase: GC.
  2,3-Epoxymenaquinone => Menaquinone. 2,3-Epoxymenaquinone + Dithiothreitol <=> Menaquinone + Oxidized dithiothreitol + H2O (R09992, EC 1.17.4.4). Catalysed by vitamin-K-epoxide reductase (warfarin-sensitive): Vkor.
  L-Tyrosine => 3-(4-Hydroxyphenyl)pyruvate. L-Tyrosine + 2-Oxoglutarate <=> 3-(4-Hydroxyphenyl)pyruvate + L-Glutamate (R00734, EC 2.6.1.5). Catalysed by tyrosine aminotransferase: Tat (126871493).
  3-(4-Hydroxyphenyl)pyruvate => Homogentisate. 3-(4-Hydroxyphenyl)pyruvate + Oxygen <=> Homogentisate + CO2 (R02521, EC 1.13.11.27). Catalysed by 4-hydroxyphenylpyruvate dioxygenase: Hpd (126865329).
  4-Coumarate => p-Coumaroyl-CoA. ATP + 4-Coumarate + CoA <=> AMP + Diphosphate + p-Coumaroyl-CoA (R01616, EC 6.2.1.12). Catalysed by 4-coumarate--CoA ligase: 126871560, 126871941, 126872466.
  2-Hexaprenyl-3-methyl-5-hydroxy-6-methoxy-1,4-benzoquinone => Ubiquinone. 2-Hexaprenyl-3-methyl-5-hydroxy-6-methoxy-1,4-benzoquinone + S-Adenosyl-L-methionine <=> Ubiquinone-6 + S-Adenosyl-L-homocysteine (R02175, EC 2.1.1.64). Catalysed by polyprenyldihydroxybenzoate methyltransferase / 3-demethylubiquinol 3-O-methyltransferase: Coq3.
  S-Adenosyl-L-methionine + 3-Demethylubiquinone-9 <=> S-Adenosyl-L-homocysteine + Ubiquinone-9 (R07235, EC 2.1.1.64). Catalysed by polyprenyldihydroxybenzoate methyltransferase / 3-demethylubiquinol 3-O-methyltransferase: Coq3.
  2-Polyprenyl-6-methoxyphenol + Oxygen <=> 2-Polyprenyl-6-methoxy-1,4-benzoquinone + H2O (R08773, EC 1.14.13.-). Catalysed by 4-hydroxy-3-polyprenylbenzoate 5-hydroxylase / 2-methoxy-6-polyprenylphenol 4-hydroxylase: Coq6.
  2-Polyprenyl-6-methoxy-1,4-benzoquinone + S-Adenosyl-L-methionine <=> 2-Polyprenyl-3-methyl-6-methoxy-1,4-benzoquinone + S-Adenosyl-L-homocysteine (R08774). Catalysed by 2-methoxy-6-polyprenyl-1,4-benzoquinol methylase: Coq5.

This pathway is Ubiquinone and other terpenoid-quinone biosynthesis - Bombus huntii (Hunt bumble bee).
KEGG pathway bhun00130
Class: Metabolism > Metabolism of cofactors and vitamins

Modules complete in this genome
  Ubiquinone biosynthesis, eukaryotes, 4-hydroxybenzoate + polyprenyl-PP => ubiquinone (M00128)
